Gut microbiome atlas model msp_0539: Glycine, serine and threonine metabolism
Organism: unclassified Roseburia (metagenomic species pangenome msp_0539)
19 reactions.
The model file names no subsystems; reactions are grouped by the subsystem or pathway that their identifiers have in BiGG, VMH, KEGG or MetaCyc, so a group may be only a fragment of its pathway.

reaction | equation | compartment | EC | gene rule | PMID
ATP:L-aspartate 4-phosphotransferase | ATP + L-Aspartate + H+ ⇌ ADP + 4-Phospho-L-aspartate | cytosol | 2.7.2.4 | - | -
L-Aspartate-4-semialdehyde:NADP+ oxidoreductase (phosphorylating) | NADP + Phosphate + L-Aspartate4-semialdehyde ⇌ NADPH + 4-Phospho-L-aspartate | cytosol | 1.2.1.11 | - | -
L-Cystathionine Lysteine-lyase (deaminating) | H2O + Cystathionine ⇌ NH3 + L-Cysteine + 2-Oxobutyrate | cytosol | 4.4.1.1 | - | -
L-Threonine:NAD+ oxidoreductase | NADH + H+ + L-2-Amino-acetoacetate → NAD + L-Threonine | cytosol | 1.1.1.103 | - | -
L-threonine ammonia-lyase | L-Threonine → NH3 + 2-Oxobutyrate | cytosol | 4.3.1.19 | - | -
O-Phospho-L-homoserine phospho-lyase (adding water) | H2O + O-Phospho-L-homoserine → Phosphate + H+ + L-Threonine | cytosol | 4.2.3.1, 4.2.99.2 | - | -
L-Allothreonine acetaldehyde-lyase | L-Allothreonine → Glycine + Acetaldehyde | cytosol | 4.1.2.5 | - | -
Aminoacetic acid:oxygen oxidoreductase (deaminating) | H2O + O2 + Glycine → NH3 + H2O2 + Glyoxalate | cytosol | 1.4.3.3, 1.4.3.19 | - | -
Glycine:2-oxoglutarate aminotransferase | 2-Oxoglutarate + Glycine ⇌ L-Glutamate + Glyoxalate | cytosol | 2.6.1.4 | - | -
3-Phosphoserine:2-oxoglutarate aminotransferase | 2-Oxoglutarate + phosphoserine ⇌ L-Glutamate + 3-Phosphonooxypyruvate | cytosol | 2.6.1.52 | - | -
L-2,4-diaminobutyrate:2-oxoglutarate 4-aminotransferase | L-Glutamate + L-Aspartate4-semialdehyde ⇌ 2-Oxoglutarate + L-2,4-Diaminobutyrate | cytosol | 2.6.1.76 | - | -
L-2,4-diaminobutanoate carboxy-lyase | H+ + L-2,4-Diaminobutyrate → CO2 + 1,3-Propanediamine | cytosol | 4.1.1.86 | - | -
3-Phospho-D-glycerate:NAD+ 2-oxidoreductase | NADH + H+ + 3-Phosphonooxypyruvate → NAD + 3-Phosphoglycerate | cytosol | 1.1.1.95 | - | -
S-Adenosyl-L-methionine:glycine methyltransferase | S-Adenosyl-L-methionine + Glycine → S-Adenosyl-homocysteine + H+ + Sarcosine | cytosol | 2.1.1.20, 2.1.1.156 | - | -
Sarcosine:oxygen oxidoreductase (demethylating) | H2O + O2 + Sarcosine → H2O2 + Glycine + Formaldehyde | cytosol | 1.5.3.1 | - | -
L-Threonine acetaldehyde-lyase | Glycine + Acetaldehyde → L-Threonine | cytosol | 4.1.2.5 | - | -
5,10-Methylenetetrahydrofolate:glycine hydroxymethyltransferase | H2O + Glycine + 5-10-Methylenetetrahydrofolate ⇌ L-Serine + Tetrahydrofolate | cytosol | 2.1.2.1 | - | -
L-serine ammonia-lyase | L-Serine → NH3 + Pyruvate | cytosol | 4.2.1.13, 4.3.1.15, 4.3.1.17, 4.3.1.19 | - | -
L-Serine hydro-lyase (adding indoleglycerol-phosphate) | L-Serine + Indoleglycerol phosphate → H2O + L-Tryptophan + Glyceraldehyde3-phosphate | cytosol | 4.2.1.20 | - | -